Isopentenyl diphosphate biosynthesis via DXP pathway in Herminiimonas arsenicoxydans

Class: Isoprenoid biosynthesis. Proteins placed by automatic annotation (unreviewed entries).

Sub-pathway: isopentenyl diphosphate from 1-deoxy-D-xylulose 5-phosphate
Step 2 of 6: 2-C-methyl-D-erythritol 4-phosphate cytidylyltransferase (EC 2.7.7.60). Genes: ispD (HEAR1912, A4G6C5)
  2-C-methyl-D-erythritol 4-phosphate + CTP + H(+) = 4-CDP-2-C-methyl-D-erythritol + diphosphate [RHEA:13429]
Step 4 of 6: 2-C-methyl-D-erythritol 2,4-cyclodiphosphate synthase (EC 4.6.1.12). Genes: ispF (HEAR1911, A4G6C4)
  4-CDP-2-C-methyl-D-erythritol 2-phosphate = 2-C-methyl-D-erythritol 2,4-cyclic diphosphate + CMP [RHEA:23864]
Step 5 of 6: (E)-4-hydroxy-3-methylbut-2-enyl-diphosphate synthase (flavodoxin) (EC 1.17.7.3). Genes: ispG (HEAR1264, A4G4K2)
  (2E)-4-hydroxy-3-methylbut-2-enyl diphosphate + oxidized [flavodoxin] + H2O + 2 H(+) = 2-C-methyl-D-erythritol 2,4-cyclic diphosphate + reduced [flavodoxin] [RHEA:43604]
Step 6 of 6: 4-hydroxy-3-methylbut-2-enyl diphosphate reductase (EC 1.17.7.4). Genes: ispH (HEAR2466, A4G7V7)
  isopentenyl diphosphate + 2 oxidized [2Fe-2S]-[ferredoxin] + H2O = (2E)-4-hydroxy-3-methylbut-2-enyl diphosphate + 2 reduced [2Fe-2S]-[ferredoxin] + 2 H(+) [RHEA:24488]
  dimethylallyl diphosphate + 2 oxidized [2Fe-2S]-[ferredoxin] + H2O = (2E)-4-hydroxy-3-methylbut-2-enyl diphosphate + 2 reduced [2Fe-2S]-[ferredoxin] + 2 H(+) [RHEA:24825]
